AGORA2 Pediococcus pentosaceus IE 3: Vitamin B2 metabolism
Organism: Pediococcus pentosaceus IE 3
12 reactions and 16 genes.
Reactions are grouped by the subsystem they have in other AGORA2 strains.

- D-ribulose 5-phosphate(2-) → 3,4-dihydroxy-2-butanone 4-phosphate + Formate + H+ in the cytoplasm. 3,4-Dihydroxy-2-butanone-4-phosphate synthase (EC 4.1.99.12), encoded by 1133596.3.1101_6.peg.
- 4-(1-D-Ribitylamino)-5-aminouracil + 3,4-dihydroxy-2-butanone 4-phosphate → 6,7-Dimethyl-8-(1-D-ribityl)lumazine + 2 H2O + phosphate in the cytoplasm. riboflavin synthase (EC 2.5.1.9), encoded by 1133596.3.1100_8.peg.
- 2 6,7-Dimethyl-8-(1-D-ribityl)lumazine → 4-(1-D-Ribitylamino)-5-aminouracil + Riboflavin in the cytoplasm. riboflavin synthase (EC 2.5.1.9), encoded by 1133596.3.1102_10.peg.
- ATP + Riboflavin → ADP + FMN + H+ in the cytoplasm. Riboflavin Kinase (EC 2.7.1.26), encoded by 1133596.3.898_17_19.peg.
- ATP + FMN + H+ → FAD + Diphosphate in the cytoplasm. FMN Adenylyltransferase (EC 2.7.7.2), encoded by 1133596.3.898_17_19.peg.
- FMN + H+ + NADH → Reduced FMN + NAD+ in the cytoplasm. FMN reductase (EC 1.5.1.29), encoded by WP_002833886.1 or WP_002833658.1 or WP_002833656.1.
- 2,5-Diamino-6-(ribosylamino)-4-(3H)-pyrimidinone 5-phosphate + H2O + H+ → 5-Amino-6-(5-phosphoribosylamino)uracil + Ammonium in the cytoplasm. diaminohydroxyphosphoribosylaminopryrimidine deaminase (25drapp) (EC 3.5.4.26), encoded by 1133596.3.1103_2_5.peg.
- 5-Amino-6-(5-phosphoribosylamino)uracil + H+ + NADPH → 5-Amino-6-(5-phosphoribitylamino)uracil + NADP+ in the cytoplasm. 5-amino-6-(5-phosphoribosylamino)uracil reductase (EC 1.1.1.193), encoded by 1133596.3.1103_2_5.peg.
- 4 Fe2+ + 4 H+ + O2 → 4 Fe3+ + 2 H2O in the cytoplasm. Ferroxidase (EC 1.16.3.1), encoded by PCPN_RS03235 or PCPN_RS00865.
- GTP + 3 H2O → 2,5-Diamino-6-hydroxy-4-(5-phosphoribosylamino)-pyrimidine + Formate + 2 H+ + Diphosphate in the cytoplasm. GTP cyclohydrolase II (EC 3.5.4.25), encoded by 1133596.3.1101_6.peg.
- 2,5-Diamino-6-hydroxy-4-(5-phosphoribosylamino)-pyrimidine + H2O + H+ → 5-Amino-6-(5-phosphoribosylamino)uracil + Ammonium in the cytoplasm. diaminohydroxyphosphoribosylaminopyrimidine deaminase (EC 3.5.4.26), encoded by PCPN_RS05630 and PCPN_RS05630.
- ATP + GTP → AMP + Guanosine 3-diphosphate 5-triphosphate + H+ in the cytoplasm. GTP diphosphokinase (EC 2.7.6.5), encoded by PCPN_RS03495 or PCPN_RS01075 or PCPN_RS03900 or WP_002833509.1 or WP_002833426.1.